# cell > organisation > cytoskeleton > Myosin > Class VII;cell

Organism: Chlamydomonas reinhardtii
Source: MapMan bin assignment (MapMan 3, JGI v5.5)

cell > organisation > cytoskeleton > Myosin > Class VII;cell > organisation (1):
CHLRE_09g416250v5

Parent bin: cell > organisation > cytoskeleton > Myosin
Child terms with annotated genes: cell > organisation > cytoskeleton > Myosin > Class VII;cell > organisation (1)
